RNA processing > pre-mRNA splicing > U6-associated LSm accessory ribonucleoprotein complex > component LSm2
Tarenaya hassleriana, MapMan bin assignment (PLAZA 5.0)

Identifier: 16.2.3.2
Parent bin: RNA processing > pre-mRNA splicing > U6-associated LSm accessory ribonucleoprotein complex

Genes assigned to this bin (1):
- THA.LOC104801217
